# Virion - Flavivirus and Alphavirus - Vicugna pacos (alpaca)
KEGG pathway vpc03264
Organism: Vicugna pacos (alpaca) (Eukaryotes > Animals > Mammals > Artiodactyla)
Genes are placed on KEGG's reference pathway by orthology. The organism may not use every step.
Class: Genetic Information Processing > Information processing in viruses

Genes:
  TYRO3 (102527899): LOW QUALITY PROTEIN: tyrosine-protein kinase receptor TYRO3 [K05116; EC 2.7.10.1]
  CD209 (102525786): CD209 antigen [K06563]
  PHB1 (116279033): prohibitin [K17080]
  HAVCR1 (102528450): hepatitis A virus cellular receptor 1 [K20413]
  MXRA8 (102536766): matrix remodeling-associated protein 8 [K24402]
